Purine metabolism - Corynebacterium callunae
KEGG pathway ccn00230
Organism: Corynebacterium callunae (Prokaryotes > Bacteria > Actinomycetota > Corynebacterium)
Genes are placed on KEGG's reference pathway by orthology. The organism may not use every step.
Class: Metabolism > Nucleotide metabolism

[De novo purine biosynthesis, PRPP + glutamine => IMP (module M00048, complete in this genome)]
1) 5-Phospho-alpha-D-ribose 1-diphosphate + L-Glutamine => 5-Phosphoribosylamine. 5-Phosphoribosylamine + Diphosphate + L-Glutamate <=> L-Glutamine + 5-Phospho-alpha-D-ribose 1-diphosphate + H2O (R01072, EC 2.4.2.14). Catalysed by amidophosphoribosyltransferase: H924_10845.
2) 5-Phosphoribosylamine => 5'-Phosphoribosylglycinamide. ATP + 5-Phosphoribosylamine + Glycine <=> ADP + Orthophosphate + 5'-Phosphoribosylglycinamide (R04144, EC 6.3.4.13). Catalysed by phosphoribosylamine---glycine ligase: H924_10925.
3) 5'-Phosphoribosylglycinamide => 5'-Phosphoribosyl-N-formylglycinamide. 10-Formyltetrahydrofolate + 5'-Phosphoribosylglycinamide <=> Tetrahydrofolate + 5'-Phosphoribosyl-N-formylglycinamide (R04325, EC 2.1.2.2). Catalysed by phosphoribosylglycinamide formyltransferase 1: purN (H924_04120). Alternatively: Formate + ATP + 5'-Phosphoribosylglycinamide <=> ADP + Orthophosphate + 5'-Phosphoribosyl-N-formylglycinamide (R06974, EC 6.3.1.21). Catalysed by phosphoribosylglycinamide formyltransferase 2: purT (H924_11655).
4) 5'-Phosphoribosyl-N-formylglycinamide => 2-(Formamido)-N1-(5'-phosphoribosyl)acetamidine. ATP + 5'-Phosphoribosyl-N-formylglycinamide + L-Glutamine + H2O <=> ADP + Orthophosphate + 2-(Formamido)-N1-(5'-phosphoribosyl)acetamidine + L-Glutamate (R04463, EC 6.3.5.3). Catalysed by phosphoribosylformylglycinamidine synthase subunit PurS: H924_10875; phosphoribosylformylglycinamidine synthase subunit PurQ / glutaminase: H924_10870; phosphoribosylformylglycinamidine synthase subunit PurL: H924_10865.
5) 2-(Formamido)-N1-(5'-phosphoribosyl)acetamidine => Aminoimidazole ribotide. ATP + 2-(Formamido)-N1-(5'-phosphoribosyl)acetamidine <=> ADP + Orthophosphate + Aminoimidazole ribotide (R04208, EC 6.3.3.1). Catalysed by phosphoribosylformylglycinamidine cyclo-ligase: H924_10840.
6) Aminoimidazole ribotide => 5-Carboxyamino-1-(5-phospho-D-ribosyl)imidazole. ATP + Aminoimidazole ribotide + HCO3- <=> ADP + Orthophosphate + 5-Carboxyamino-1-(5-phospho-D-ribosyl)imidazole (R07404, EC 6.3.4.18). Catalysed by 5-(carboxyamino)imidazole ribonucleotide synthase: H924_03265.
7) 5-Carboxyamino-1-(5-phospho-D-ribosyl)imidazole <=> 1-(5-Phospho-D-ribosyl)-5-amino-4-imidazolecarboxylate (R07405, EC 5.4.99.18). Catalysed by 5-(carboxyamino)imidazole ribonucleotide mutase: H924_03280.
8) 1-(5-Phospho-D-ribosyl)-5-amino-4-imidazolecarboxylate <=> 1-(5'-Phosphoribosyl)-5-amino-4-(N-succinocarboxamide)-imidazole. ATP + 1-(5-Phospho-D-ribosyl)-5-amino-4-imidazolecarboxylate + L-Aspartate <=> ADP + Orthophosphate + 1-(5'-Phosphoribosyl)-5-amino-4-(N-succinocarboxamide)-imidazole (R04591, EC 6.3.2.6). Catalysed by phosphoribosylaminoimidazole-succinocarboxamide synthase: H924_10910.
9) 1-(5'-Phosphoribosyl)-5-amino-4-(N-succinocarboxamide)-imidazole <=> 1-(5'-Phosphoribosyl)-5-amino-4-imidazolecarboxamide. 1-(5'-Phosphoribosyl)-5-amino-4-(N-succinocarboxamide)-imidazole <=> Fumarate + 1-(5'-Phosphoribosyl)-5-amino-4-imidazolecarboxamide (R04559, EC 4.3.2.2). Catalysed by adenylosuccinate lyase: H924_10915.
10) 1-(5'-Phosphoribosyl)-5-amino-4-imidazolecarboxamide => 1-(5'-Phosphoribosyl)-5-formamido-4-imidazolecarboxamide. 10-Formyltetrahydrofolate + 1-(5'-Phosphoribosyl)-5-amino-4-imidazolecarboxamide <=> Tetrahydrofolate + 1-(5'-Phosphoribosyl)-5-formamido-4-imidazolecarboxamide (R04560, EC 2.1.2.3). Catalysed by phosphoribosylaminoimidazolecarboxamide formyltransferase / IMP cyclohydrolase: purH (H924_04125).
11) 1-(5'-Phosphoribosyl)-5-formamido-4-imidazolecarboxamide <=> IMP. IMP + H2O <=> 1-(5'-Phosphoribosyl)-5-formamido-4-imidazolecarboxamide (R01127, EC 3.5.4.10). Catalysed by phosphoribosylaminoimidazolecarboxamide formyltransferase / IMP cyclohydrolase: purH.

[Guanine ribonucleotide biosynthesis, IMP => GDP,GTP (module M00050, complete in this genome)]
1) IMP => Xanthosine 5'-phosphate. IMP + NAD+ + H2O <=> Xanthosine 5'-phosphate + NADH + H+ (R01130, EC 1.1.1.205). Catalysed by IMP dehydrogenase: H924_02890, H924_02895.
2) Xanthosine 5'-phosphate => GMP. ATP + Xanthosine 5'-phosphate + Ammonia <=> AMP + Diphosphate + GMP (R01230, EC 6.3.5.2). Catalysed by GMP synthase (glutamine-hydrolysing): guaA (H924_02905), H924_07040. Alternatively: ATP + Xanthosine 5'-phosphate + L-Glutamine + H2O <=> AMP + Diphosphate + GMP + L-Glutamate (R01231, EC 6.3.5.2). Catalysed by GMP synthase (glutamine-hydrolysing): guaA, H924_07040.
3) GMP <=> GDP. ATP + GMP <=> ADP + GDP (R00332, EC 2.7.4.8). Catalysed by guanylate kinase: gmk (H924_07600).
4) GDP <=> GTP. ATP + GDP <=> ADP + GTP (R00330, EC 2.7.4.6). Catalysed by nucleoside-diphosphate kinase: ndk (H924_09980).

[Adenine ribonucleotide biosynthesis, IMP => ADP,ATP (module M00049, complete in this genome)]
1) IMP => N6-(1,2-Dicarboxyethyl)-AMP. GTP + IMP + L-Aspartate <=> GDP + Orthophosphate + N6-(1,2-Dicarboxyethyl)-AMP (R01135, EC 6.3.4.4). Catalysed by adenylosuccinate synthase: H924_11660.
2) N6-(1,2-Dicarboxyethyl)-AMP => AMP. N6-(1,2-Dicarboxyethyl)-AMP <=> Fumarate + AMP (R01083, EC 4.3.2.2). Catalysed by adenylosuccinate lyase: H924_10915.
3) AMP <=> ADP. ATP + AMP <=> 2 ADP (R00127, EC 2.7.4.3). Catalysed by adenylate kinase: adk (H924_02580).
4) ADP <=> ATP. ATP + NDP <=> ADP + Nucleoside triphosphate (R00331, EC 2.7.4.6). Catalysed by nucleoside-diphosphate kinase: ndk.

[Deoxyribonucleotide biosynthesis, ADP/GDP/CDP/UDP => dATP/dGTP/dCTP/dUTP (module M00053, complete in this genome)]
1) ADP => dADP. dADP + Thioredoxin disulfide + H2O <=> Thioredoxin + ADP (R02017, EC 1.17.4.1). Catalysed by ribonucleoside-diphosphate reductase alpha chain: H924_10625; ribonucleoside-diphosphate reductase beta chain: nrdF (H924_10610).
2) dADP <=> dATP. ATP + dADP <=> ADP + dATP (R01137, EC 2.7.4.6). Catalysed by nucleoside-diphosphate kinase: ndk.
3) New starting compound: GDP => dGDP. dGDP + Thioredoxin disulfide + H2O <=> GDP + Thioredoxin (R02019, EC 1.17.4.1). Catalysed by ribonucleoside-diphosphate reductase alpha chain: H924_10625; ribonucleoside-diphosphate reductase beta chain: nrdF.
4) dGDP <=> dGTP. ATP + dGDP <=> ADP + dGTP (R01857, EC 2.7.4.6). Catalysed by nucleoside-diphosphate kinase: ndk.
5) New starting compound: CDP => dCDP. dCDP + Thioredoxin disulfide + H2O <=> Thioredoxin + CDP (R02024, EC 1.17.4.1). Catalysed by ribonucleoside-diphosphate reductase alpha chain: H924_10625; ribonucleoside-diphosphate reductase beta chain: nrdF.
6) dCDP => dCTP. ATP + dCDP <=> ADP + dCTP (R02326, EC 2.7.4.6). Catalysed by nucleoside-diphosphate kinase: ndk.
7) New starting compound: UDP => dUDP. dUDP + Thioredoxin disulfide + H2O <=> Thioredoxin + UDP (R02018, EC 1.17.4.1). Catalysed by ribonucleoside-diphosphate reductase alpha chain: H924_10625; ribonucleoside-diphosphate reductase beta chain: nrdF.
8) dUDP => dUTP. ATP + dUDP <=> ADP + dUTP (R02331, EC 2.7.4.6). Catalysed by nucleoside-diphosphate kinase: ndk.

[Adenine ribonucleotide degradation, AMP => Urate (module M00958, partly present)]
1) AMP => IMP. Reaction R00181. No gene is listed for this step.
2) IMP => Inosine. IMP + H2O <=> Inosine + Orthophosphate (R01126, EC 3.1.3.5). Catalysed by 5'-nucleotidase: H924_01400; 5'-nucleotidase: H924_09490.
3) From the substrate of step 1: AMP => Adenosine. AMP + H2O <=> Adenosine + Orthophosphate (R00183, EC 3.1.3.5). Catalysed by 5'-nucleotidase: H924_01400; 5'-nucleotidase: H924_09490.
4) Adenosine => Inosine. Adenosine + H2O <=> Inosine + Ammonia (R01560, EC 3.5.4.4). Catalysed by purine-nucleoside/S-methyl-5'-thioadenosine phosphorylase / adenosine deaminase: H924_09060.
5) Inosine <=> Hypoxanthine. Inosine + Orthophosphate <=> Hypoxanthine + alpha-D-Ribose 1-phosphate (R01863, EC 2.4.2.1). Catalysed by purine-nucleoside/S-methyl-5'-thioadenosine phosphorylase / adenosine deaminase: H924_09060.
6) Hypoxanthine => Xanthine. Reaction R01768 or R01769. No gene is listed for this step.
7) Xanthine => Urate. Reaction R02103 or R02107. No gene is listed for this step.

[Guanine ribonucleotide degradation, GMP => Urate (module M00959, partly present)]
1) GMP => Guanosine. GMP + H2O <=> Guanosine + Orthophosphate (R01227, EC 3.1.3.5). Catalysed by 5'-nucleotidase: H924_01400; 5'-nucleotidase: H924_09490.
2) Guanosine <=> Guanine. Guanosine + Orthophosphate <=> Guanine + alpha-D-Ribose 1-phosphate (R02147, EC 2.4.2.1). Catalysed by purine-nucleoside/S-methyl-5'-thioadenosine phosphorylase / adenosine deaminase: H924_09060.
3) Guanine => Xanthine. Reaction R01676. No gene is listed for this step.
4) Xanthine => Urate. Reaction R02103 or R02107. No gene is listed for this step.

[Further reactions]
* D-Ribose 5-phosphate => 5-Phospho-alpha-D-ribose 1-diphosphate. ATP + D-Ribose 5-phosphate <=> AMP + 5-Phospho-alpha-D-ribose 1-diphosphate (R01049, EC 2.7.6.1). Catalysed by ribose-phosphate pyrophosphokinase: H924_04490.
* 1-(5'-Phosphoribosyl)-5-amino-4-imidazolecarboxamide <=> 5-Amino-4-imidazolecarboxyamide. 1-(5'-Phosphoribosyl)-5-amino-4-imidazolecarboxamide + Diphosphate <=> 5-Amino-4-imidazolecarboxyamide + 5-Phospho-alpha-D-ribose 1-diphosphate (R04378, EC 2.4.2.7). Catalysed by adenine phosphoribosyltransferase: H924_07825.
* AMP => Adenine. AMP + H2O <=> Adenine + D-Ribose 5-phosphate (R00182, EC 3.2.2.4). Catalysed by AMP nucleosidase: H924_00530.
* Hypoxanthine => IMP. IMP + Diphosphate <=> Hypoxanthine + 5-Phospho-alpha-D-ribose 1-diphosphate (R01132, EC 2.4.2.8). Catalysed by hypoxanthine phosphoribosyltransferase: H924_11310.
* dAMP <=> dADP. ATP + dAMP <=> ADP + dADP (R01547, EC 2.7.4.3). Catalysed by adenylate kinase: adk.
* dAMP <=> Deoxyadenosine. dAMP + H2O <=> Deoxyadenosine + Orthophosphate (R02088, EC 3.1.3.5). Catalysed by 5'-nucleotidase: H924_01400; 5'-nucleotidase: H924_09490.
* AMP <=> Adenine. AMP + Diphosphate <=> Adenine + 5-Phospho-alpha-D-ribose 1-diphosphate (R00190, EC 2.4.2.7). Catalysed by adenine phosphoribosyltransferase: H924_07825.
* Inosine => Hypoxanthine. Inosine + H2O <=> Hypoxanthine + D-Ribose (R01770, EC 3.2.2.1, 3.2.2.2). Catalysed by purine nucleosidase: H924_11900; inosine/uridine nucleosidase: H924_06285.
* Adenosine => Adenine. Adenosine + H2O <=> Adenine + D-Ribose (R01245, EC 3.2.2.1). Catalysed by purine nucleosidase: H924_11900.
* Adenosine <=> Adenine. Adenosine + Orthophosphate <=> Adenine + alpha-D-Ribose 1-phosphate (R01561, EC 2.4.2.1). Catalysed by purine-nucleoside/S-methyl-5'-thioadenosine phosphorylase / adenosine deaminase: H924_09060.
* Xanthine => Xanthosine 5'-phosphate. Xanthosine 5'-phosphate + Diphosphate <=> Xanthine + 5-Phospho-alpha-D-ribose 1-diphosphate (R02142, EC 2.4.2.8). Catalysed by hypoxanthine phosphoribosyltransferase: H924_11310.
* Xanthosine 5'-phosphate => Xanthosine. Xanthosine 5'-phosphate + H2O <=> Xanthosine + Orthophosphate (R02719, EC 3.1.3.5). Catalysed by 5'-nucleotidase: H924_01400; 5'-nucleotidase: H924_09490.
* Xanthosine => Xanthine. Xanthosine + H2O <=> Xanthine + D-Ribose (R02143, EC 3.2.2.1). Catalysed by purine nucleosidase: H924_11900.
* Urea => HCO3- + Ammonia. Urea + 2 H2O <=> HCO3- + 2 Ammonia (R13420, EC 3.5.1.5). Catalysed by urease subunit alpha: ureC (H924_04400); urease subunit beta: H924_04395; urease subunit gamma: H924_04390.
* ADP => P1,P4-Bis(5'-adenosyl)tetraphosphate. ADP + ATP <=> Orthophosphate + P1,P4-Bis(5'-adenosyl)tetraphosphate (R00126, EC 2.7.7.53). Catalysed by ATP adenylyltransferase: H924_07900.
* ATP => 3',5'-Cyclic AMP. ATP <=> 3',5'-Cyclic AMP + Diphosphate (R00089, EC 4.6.1.1). Catalysed by adenylate cyclase: H924_01345.
* GMP => IMP. IMP + Ammonia + NADP+ <=> GMP + NADPH + H+ (R01134, EC 1.7.1.7). Catalysed by GMP reductase: H924_11240.
* Guanosine => Guanine. Guanosine + H2O <=> Guanine + D-Ribose (R01677, EC 3.2.2.1). Catalysed by purine nucleosidase: H924_11900.
* Guanine => GMP. GMP + Diphosphate <=> Guanine + 5-Phospho-alpha-D-ribose 1-diphosphate (R01229, EC 2.4.2.8). Catalysed by hypoxanthine phosphoribosyltransferase: H924_11310.
* dGTP => dGMP. dGTP + H2O <=> dGMP + Diphosphate (R01855, EC 3.6.1.-). Catalysed by XTP/dITP diphosphohydrolase: H924_10520.
* dGMP <=> Deoxyguanosine. dGMP + H2O <=> Deoxyguanosine + Orthophosphate (R01968, EC 3.1.3.5). Catalysed by 5'-nucleotidase: H924_01400; 5'-nucleotidase: H924_09490.
* dGMP <=> dGDP. ATP + dGMP <=> ADP + dGDP (R02090, EC 2.7.4.8). Catalysed by guanylate kinase: gmk.
* N6-Succino-2-amino-2'-deoxyadenylate => dZMP. N6-Succino-2-amino-2'-deoxyadenylate <=> dZMP + Fumarate (R12851, EC 4.3.2.2). Catalysed by adenylosuccinate lyase: H924_10915.
* dZMP => dZDP. dZMP + ATP <=> dZDP + ADP (R12852, EC 2.7.4.8). Catalysed by guanylate kinase: gmk.
* dZDP => dZTP. dZDP + ATP <=> dZTP + ADP (R12853, EC 2.7.4.6). Catalysed by nucleoside-diphosphate kinase: ndk.
* dGTP => Deoxyguanosine. dGTP + H2O <=> Deoxyguanosine + Triphosphate (R01856, EC 3.1.5.1). Catalysed by dGTPase: H924_09555.
* GTP => Guanosine 3'-diphosphate 5'-triphosphate. ATP + GTP <=> AMP + Guanosine 3'-diphosphate 5'-triphosphate (R00429, EC 2.7.6.5). Catalysed by GTP diphosphokinase / guanosine-3',5'-bis(diphosphate) 3'-diphosphatase: H924_07820.
* Guanosine 3'-diphosphate 5'-triphosphate <=> Guanosine 3',5'-bis(diphosphate). Guanosine 3'-diphosphate 5'-triphosphate + H2O <=> Guanosine 3',5'-bis(diphosphate) + Orthophosphate (R03409, EC 3.6.1.11, 3.6.1.40). Catalysed by exopolyphosphatase / guanosine-5'-triphosphate,3'-diphosphate pyrophosphatase: H924_01785, H924_04595.
* Guanosine 3',5'-bis(diphosphate) <=> GDP. Guanosine 3',5'-bis(diphosphate) + H2O <=> GDP + Diphosphate (R00336, EC 3.1.7.2). Catalysed by GTP diphosphokinase / guanosine-3',5'-bis(diphosphate) 3'-diphosphatase: H924_07820.
* GTP => 3',5'-Cyclic GMP. GTP <=> 3',5'-Cyclic GMP + Diphosphate (R00434, EC 4.6.1.1). Catalysed by adenylate cyclase: H924_01345.
* IDP <=> ITP. ATP + IDP <=> ADP + ITP (R00722, EC 2.7.4.6). Catalysed by nucleoside-diphosphate kinase: ndk.
* ITP => IMP. ITP + H2O <=> IMP + Diphosphate (R00720, EC 3.6.1.66). Catalysed by XTP/dITP diphosphohydrolase: H924_10520.
* alpha-D-Ribose 1-phosphate <=> D-Ribose 5-phosphate (R01057, EC 5.4.2.2). Catalysed by phosphoglucomutase: H924_10675.
* XTP => Xanthosine 5'-phosphate. XTP + H2O <=> Xanthosine 5'-phosphate + Diphosphate (R02720, EC 3.6.1.66). Catalysed by XTP/dITP diphosphohydrolase: H924_10520.
* dIDP <=> dITP. ATP + dIDP <=> ADP + dITP (R03530, EC 2.7.4.6). Catalysed by nucleoside-diphosphate kinase: ndk.
* dITP => 2'-Deoxyinosine 5'-phosphate. dITP + H2O <=> 2'-Deoxyinosine 5'-phosphate + Diphosphate (R03531, EC 3.6.1.66). Catalysed by XTP/dITP diphosphohydrolase: H924_10520.
* Sulfate => Adenylyl sulfate. ATP + Sulfate <=> Diphosphate + Adenylyl sulfate (R00529, EC 2.7.7.4). Catalysed by sulfate adenylyltransferase subunit 1: H924_11815; sulfate adenylyltransferase subunit 2: H924_11820.
* Adenylyl sulfate => P1,P4-Bis(5'-adenosyl)tetraphosphate. Adenylyl sulfate + ATP <=> Sulfate + P1,P4-Bis(5'-adenosyl)tetraphosphate (R01618, EC 2.7.7.53). Catalysed by ATP adenylyltransferase: H924_07900.

[Modules complete in this genome]
* De novo purine biosynthesis, PRPP + glutamine => IMP (M00048)
* Adenine ribonucleotide biosynthesis, IMP => ADP,ATP (M00049)
* Guanine ribonucleotide biosynthesis, IMP => GDP,GTP (M00050)
* Deoxyribonucleotide biosynthesis, ADP/GDP/CDP/UDP => dATP/dGTP/dCTP/dUTP (M00053)
* PRPP biosynthesis, ribose-5P => PRPP (M00005)
